External stimuli response > temperature > heat response > cytosolic chaperone (Hsp101)
Arabidopsis thaliana, MapMan bin assignment (PLAZA 5.0)

Identifier: 26.4.2.3
Parent bin: External stimuli response > temperature > heat response

Genes assigned to this bin (1):
- HSP101 (heat shock protein 101)
